# Aflatoxin biosynthesis - Fusarium musae
KEGG pathway fmu00254
Organism: Fusarium musae (Eukaryotes > Fungi > Ascomycetes > Sordariomycetes)
The steps and any description are KEGG's general ones. This genome's genes are matched to them by orthology.
Class: Metabolism > Biosynthesis of other secondary metabolites

[Reactions]
  Norsolorinic acid => (1'S)-Averantin. (1'S)-Averantin + NADP+ <=> Norsolorinic acid + NADPH + H+ (R10309, EC 1.1.1.349). Catalysed by norsolorinic acid ketoreductase: J7337_000075.
  1'-Hydroxyversicolorone => Versiconal hemiacetal acetate. 1'-Hydroxyversicolorone + NADPH + H+ + Oxygen <=> Versiconal hemiacetal acetate + NADP+ + H2O (R10477). Catalysed by hydroxyversicolorone monooxygenase: J7337_003332, J7337_004913, J7337_010339.
  Versiconal hemiacetal acetate => Versiconal. Versiconal hemiacetal acetate + H2O <=> Versiconal + Acetate (R10401, EC 3.1.1.94). Catalysed by versiconal hemiacetal acetate esterase: J7337_003641, J7337_010341.
  Versicolorin A <=> 6-Demethylsterigmatocystin (R10481). Catalysed by sterigmatocystin biosynthesis cytochrome P450 monooxygenase: J7337_011715.
  Versicolorin B <=> Dihydrodemethylsterigmatocystin (R10480). Catalysed by sterigmatocystin biosynthesis cytochrome P450 monooxygenase: J7337_011715.
  Acetyl-CoA => Malonyl-CoA. ATP + Acetyl-CoA + HCO3- <=> ADP + Orthophosphate + Malonyl-CoA (R00742, EC 6.4.1.2). Catalysed by acetyl-CoA carboxylase / biotin carboxylase 1: CUT6 (J7337_002222).
  Versicolorone => Versiconol acetate. Versicolorone + NADPH + H+ + Oxygen <=> Versiconol acetate + NADP+ + H2O (R10478). Catalysed by hydroxyversicolorone monooxygenase: J7337_003332, J7337_004913, J7337_010339.
  Versiconol acetate => Versiconol. Versiconol acetate + H2O <=> Versiconol + Acetate (R10398, EC 3.1.1.94). Catalysed by versiconal hemiacetal acetate esterase: J7337_003641, J7337_010341.
